Organism: Sediminihaliea albiluteola. Proteins placed by automatic annotation (unreviewed entries).

Sub-pathway: D-fructose 6-phosphate from N-acetylneuraminate
Step 5 of 5: glucosamine-6-phosphate deaminase (EC 3.5.99.6). Genes: nagB (H2508_13740, A0A7W2YKJ8)
  alpha-D-glucosamine 6-phosphate + H2O = beta-D-fructose 6-phosphate + NH4(+) [RHEA:12172]

Pathway: N-acetylneuraminate degradation (amino-sugar metabolism) in Sediminihaliea albiluteola.
